Protein lipoylation via exogenous pathway in Rhinopithecus bieti

Class: Protein modification. Proteins placed by automatic annotation (unreviewed entries).

Sub-pathway: protein N(6)-(lipoyl)lysine from lipoate
Step 2 of 2: lipoyl amidotransferase (EC 2.3.1.200). Genes: ENSRBIG00000020122.1 (A0AAJ7GU99)
  N(6)-[(R)-lipoyl]-L-lysyl-[glycine-cleavage complex H protein] + L-lysyl-[lipoyl-carrier protein] = L-lysyl-[glycine-cleavage complex H protein] + N(6)-[(R)-lipoyl]-L-lysyl-[lipoyl-carrier protein] [RHEA:16413]
  (R)-lipoyl-5'-AMP + L-lysyl-[lipoyl-carrier protein] = N(6)-[(R)-lipoyl]-L-lysyl-[lipoyl-carrier protein] + AMP + 2 H(+) [RHEA:20473]
